Organism: Leekyejoonella antrihumi. Proteins placed by automatic annotation (unreviewed entries).

Member: aconitate hydratase (EC 4.2.1.3). Genes: FGL98_12480 (A0A563DZW2), acnA (FGL98_07585, A0A563E5A2)
  citrate = D-threo-isocitrate [RHEA:10336]
Member: 3-isopropylmalate dehydratase (EC 4.2.1.33). Genes: leuC (FGL98_12850, A0A563DZX9)
  (2R,3S)-3-isopropylmalate = (2S)-2-isopropylmalate [RHEA:32287]

Pathway: propanoate degradation (organic acid metabolism) in Leekyejoonella antrihumi.
